Lipopolysaccharide biosynthesis in Campylobacter upsaliensis

Class: Bacterial outer membrane biogenesis. Proteins placed by automatic annotation (unreviewed entries).

Member: 3-deoxy-8-phosphooctulonate synthase (EC 2.5.1.55). Genes: kdsA (CT510_09165, A0A5L4R6I1)
  D-arabinose 5-phosphate + phosphoenolpyruvate + H2O = 3-deoxy-alpha-D-manno-2-octulosonate-8-phosphate + phosphate [RHEA:14053]
